One subsystem of EMBL GEMs Maribacter sedimenticola DSM 19840, a genome-scale metabolic model of Maribacter sedimenticola DSM 19840: 3 reactions and 1 gene.
The model file names no subsystems; reactions are grouped by the subsystem or pathway that their identifiers have in BiGG, VMH, KEGG or MetaCyc, so a group may be only a fragment of its pathway.

1. Fatty acid  CoA ligase  hexadecanoate, EC 6.2.1.3
   ATP + CoA + Hexadecanoate (n-C16:0) -> AMP + Palmitoyl-CoA (n-C16:0CoA) + Diphosphate  (cytosol)
   Genes: WP_089262633.1

2. Fatty acid  CoA ligase  hexadecenoate
   ATP + CoA + Hexadecenoate (n-C16:1) -> AMP + Hexadecenoyl-CoA (n-C16:1CoA) + Diphosphate  (cytosol)
   Genes: WP_089262633.1

3. Fatty acid  CoA ligase  octadecenoate
   ATP + CoA + Octadecenoate (n-C18:1) -> AMP + Octadecenoyl-CoA (n-C18:1CoA) + Diphosphate  (cytosol)
   Genes: WP_089262633.1

Subsystem: Fatty acid activation